CRISPR-Cas system in Thiosulfatimonas sediminis aks77

Genome GCF_011398355.1 (Gammaproteobacteria); 5 of 46 orthologous groups present.

- Cas3, CRISPR-Cas type I system-associated endonuclease/helicase Cas3 (COG1203): HRR27_RS09090 (WP_197905400.1, 862 aa)
- Cas1, CRISPR-Cas system-associated integrase Cas1 (COG1518): HRR27_RS09055 (WP_173272990.1, 295 aa)
- Cas6e, CRISPR-Cas system endoribonuclease Cas6e, RAMP superfamily (COG5934): HRR27_RS09065 (WP_173272994.1, 353 aa)
- Cas8e, CRISPR-Cas system type I-E effector complex large subunit Cas8e (COG5942): HRR27_RS09080 (WP_173273000.1, 499 aa)
- Cse2gr11, CRISPR-Cas system type I-E effector complex small subunit Cse2 (COG5949): HRR27_RS09075 (WP_173272998.1, 170 aa)
Not found in this genome: Csm5 (COG1332), Cmr4 (COG1336), Csm3 (COG1337), Cas2 (COG1343), Cas10 (COG1353), Cmr1 (COG1367), Csm2 (COG1421), Cas4 (COG1468), Csx1 (COG1517), Csm4 (COG1567), Cas6 (COG1583), Cmr6 (COG1604), Cas5 (COG1688), Cmr3 (COG1769), Cas7 (COG1857), Cas3 (COG2254), Cmr5 (COG3337), Csa3 (COG3415), Cas9 (COG3513), Cas7 (COG3649), Csm6 (COG4006), Cas4 (COG4343), Cas6a (COG5551), Cas10d (COG5930), Cas12a (COG5931), Cas3f (COG5932), Cas5f (COG5933), Cas6f (COG5935), Cas7f (COG5936), Cas8a4 (COG5937), Cas8b1 (COG5938), Cas8b2 (COG5939), Cas8b3 (COG5940), Cas8c (COG5941), Cas8f (COG5943), Cas8g1 (COG5944), Csb1gr7 (COG5945), Csb5gr5 (COG5946), Csc1gr5 (COG5947), Csc2gr7 (COG5948), Csx10gr5 (COG5950)
